Glutathione metabolism in Pontixanthobacter aestiaquae

Class: Sulfur metabolism. Proteins placed by automatic annotation (unreviewed entries).

Member: gamma-glutamyltransferase (EC 2.3.2.2); glutathione gamma-glutamate hydrolase (EC 3.4.19.13). Genes: ggt (GRI35_12495, A0A844Z8P7)
  an N-terminal (5-L-glutamyl)-[peptide] + an alpha-amino acid = 5-L-glutamyl amino acid + an N-terminal L-alpha-aminoacyl-[peptide] [RHEA:23904]
  glutathione + H2O = L-cysteinylglycine + L-glutamate [RHEA:28807]
  an S-substituted glutathione + H2O = an S-substituted L-cysteinylglycine + L-glutamate [RHEA:59468]
Member: glutathione gamma-glutamate hydrolase (EC 3.4.19.13); gamma-glutamyltransferase (EC 2.3.2.2). Genes: ggt (GRI35_02090, A0A844Z3T0)
  glutathione + H2O = L-cysteinylglycine + L-glutamate [RHEA:28807]
  an N-terminal (5-L-glutamyl)-[peptide] + an alpha-amino acid = 5-L-glutamyl amino acid + an N-terminal L-alpha-aminoacyl-[peptide] [RHEA:23904]
  an S-substituted glutathione + H2O = an S-substituted L-cysteinylglycine + L-glutamate [RHEA:59468]
